Tetrahydrofolate biosynthesis in Flaviaestuariibacter flavus

Class: Cofactor biosynthesis. Proteins placed by automatic annotation (unreviewed entries).

Sub-pathway: 2-amino-4-hydroxy-6-hydroxymethyl-7,8-dihydropteridine diphosphate from 7,8-dihydroneopterin triphosphate
Step 3 of 4: dihydroneopterin aldolase (EC 4.1.2.25). Genes: folB (EPD60_01070, A0A4R1BP01)
  7,8-dihydroneopterin = 6-hydroxymethyl-7,8-dihydropterin + glycolaldehyde [RHEA:10540]

Sub-pathway: 5,6,7,8-tetrahydrofolate from 7,8-dihydrofolate
Step 1 of 1: dihydrofolate reductase (EC 1.5.1.3). Genes: EPD60_04785 (A0A4R1BJK8)
  (6S)-5,6,7,8-tetrahydrofolate + NADP(+) = 7,8-dihydrofolate + NADPH + H(+) [RHEA:15009]

Not placed at a step:
Other members. Genes: folK (EPD60_14355, A0A4R1B7V6)
